Acinetobacter indicus GXNN62X4
==============================

Carbohydrate-active enzymes of this genome, by CAZy family (locus or protein name [GenBank protein]).
Taxonomy ID: 756892
Lineage: cellular organisms; Bacteria; Pseudomonadati; Pseudomonadota; Gammaproteobacteria; Moraxellales; Moraxellaceae; Acinetobacter
Glycoside Hydrolases (GH) in 12 proteins; GlycosylTransferases (GT) in 19 proteins; Carbohydrate Esterases (CE) in 3 proteins; Carbohydrate-Binding Modules (CBM) in 5 proteins

GH3
  J0W33_05630 (NagZ) [QSQ97057.1]
GH23
  J0W33_10405 [QSQ95343.1]
  J0W33_12270 [QSQ95670.1]
  J0W33_01580 [QSQ96325.1]
  J0W33_12285 [QSQ95673.1]
GH23+CBM50+CBM50+CBM50+CBM50+CBM50+CBM50+CBM50+CBM50
  J0W33_03475 [QSQ96671.1]
GH25
  J0W33_08930 [QSQ95079.1]
GH103
  J0W33_03215 (MltB) [QSQ96629.1]
  J0W33_07895 [QSQ94900.1]
GHnc
  J0W33_12875 (MltG) [QSQ95777.1]
  J0W33_03220 [QSQ96630.1]
GT2
  J0W33_04615 (PgaC) [QSQ96880.1]
  J0W33_05375 [QSQ97009.1]
  J0W33_11295 [QSQ95501.1]
GT4
  J0W33_05380 [QSQ97010.1]
  J0W33_08260 [QSQ94963.1]
  J0W33_10765 [QSQ95404.1]
  J0W33_05370 [QSQ97008.1]
  J0W33_08270 [QSQ94965.1]
GT19
  J0W33_00315 (LpxB) [QSQ96084.1]
GT20
  J0W33_11275 [QSQ95497.1]
GT25
  J0W33_05385 [QSQ97011.1]
GT28
  J0W33_07215 (MurG) [QSQ94778.1]
GT30
  J0W33_07100 [QSQ97313.1]
GT51
  J0W33_03010 (MrcB) [QSQ96590.1]
  J0W33_06590 (PonA) [QSQ97225.1]
  J0W33_03845 (MtgA) [QSQ96740.1]
GT81
  J0W33_13275 [QSQ95854.1]
GT119
  J0W33_01895 (RodA) [QSQ96382.1]
  J0W33_09155 (FtsW) [QSQ95123.1]
CE4
  J0W33_07375 (PuuE) [QSQ94805.1]
CE4+GH153
  J0W33_04620 (PgaB) [QSQ96881.1]
CE11
  J0W33_07185 [QSQ94772.1]
CBM50
  J0W33_13155 [QSQ95831.1]
  J0W33_11560 (LysM) [QSQ95549.1]
  J0W33_08855 [QSQ95069.1]
CBMnc
  J0W33_01850 [QSQ96374.1]